# Naphthalene degradation - Mycobacterium tuberculosis H37Rv
KEGG pathway mtv00626
Organism: Mycobacterium tuberculosis H37Rv (Prokaryotes > Bacteria > Actinomycetota > Mycobacterium)
Genes are placed on KEGG's reference pathway by orthology. The organism may not use every step.
Class: Metabolism > Xenobiotics biodegradation and metabolism

## Reactions
- 1-Hydroxymethylnaphthalene => 1-Naphthaldehyde. 1-Hydroxymethylnaphthalene + NAD+ <=> 1-Naphthaldehyde + NADH + H+ (R06917, EC 1.1.1.1). Catalysed by alcohol dehydrogenase: RVBD_1530; S-(hydroxymethyl)glutathione dehydrogenase / alcohol dehydrogenase: RVBD_0761c; alcohol dehydrogenase, propanol-preferring: RVBD_1862.
- (2-Naphthyl)methanol => 2-Naphthaldehyde. (2-Naphthyl)methanol + NAD+ <=> 2-Naphthaldehyde + NADH + H+ (R06927, EC 1.1.1.1). Catalysed by alcohol dehydrogenase: RVBD_1530; S-(hydroxymethyl)glutathione dehydrogenase / alcohol dehydrogenase: RVBD_0761c; alcohol dehydrogenase, propanol-preferring: RVBD_1862.

## Compounds on the reference map, across all species
Catechol; Succinyl-CoA; 2,5-Dihydroxybenzoate; Salicylate; Naphthalene; (2-Naphthyl)methanol; 2,3-Dihydroxytoluene; Naphthalene-1,2-diol; 1-Hydroxy-2-naphthoate; cis-1,2-Dihydronaphthalene-1,2-diol; Salicylaldehyde; trans-o-Hydroxybenzylidenepyruvate; 2-Hydroxychromene-2-carboxylate; 4-Methylcatechol; 1-Methylnaphthalene; cis-1,2-Dihydroxy-1,2-dihydro-8-methylnaphthalene; 1,2-Dihydroxy-8-methylnaphthalene; 2-Hydroxy-8-methylchromene-2-carboxylate; 2-Hydroxy-3-methylbenzalpyruvate; 3-Methylsalicylaldehyde; 3-Methylsalicylate; 1-Hydroxymethylnaphthalene; 1-Naphthaldehyde; 1-Naphthoic acid; cis-1,2-Dihydroxy-1,2-dihydro-8-carboxynaphthalene; 1,2-Dihydroxy-8-carboxynaphthalene; 2-Carboxy-2-hydroxy-8-carboxychromene; 2-Hydroxy-3-carboxybenzalpyruvate; 3-Formylsalicylic acid; 2-Hydroxyisophthalic acid; 2-Methylnaphthalene; 2-Naphthaldehyde; 4-Formylsalicylic acid; 2-Naphthoic acid; cis-1,2-Dihydroxy-1,2-dihydro-7-methylnaphthalene; 4-Methylsalicylate; cis-1,2-Dihydroxy-1,2-dihydro-7-hydroxymethylnaphthalene; 1,2-Dihydroxy-7-hydroxymethylnaphthalene; 2-Hydroxy-7-hydroxymethylchromene-2-carboxylate; 2-Hydroxy-4-hydroxymethylbenzalpyruvate; 4-Hydroxymethylsalicylaldehyde; 4-Hydroxymethylsalicylate; 4-Hydroxymethylcatechol; 5,6,7,8-Tetrahydro-2-naphthoic acid; cis-2-Carboxycyclohexyl-acetic acid; Decahydro-2-naphthoic acid; Tetralin; 2-Naphtylmethylsuccinic acid; Naphthyl-2-methyl-succinyl-CoA; Naphthyl-2-methylene-succinyl-CoA; Naphthyl-2-hydroxymethyl-succinyl CoA; Naphthyl-2-oxomethyl-succinyl-CoA; 2-Naphthoyl-CoA; 1,6-Naphthalenedisulfonic acid; 2,6-Naphthalenedisulfonic acid; 1,2-Dihydroxynaphthalene-6-sulfonate; (Z)-4-(2-Hydroxy-5-sulfonatophenyl)-2-oxo-3-butenoate; 5-Sulfosalicylate; 1-Naphthalenesulfonic acid; 2-Naphthalenesulfonic acid

## Related pathways
- Tyrosine metabolism; Benzoate degradation; Xylene degradation
